ABC transporters - Candidatus Competibacteraceae bacterium Lyne_18-Q3-R50-59_BATAC.383_cln
KEGG pathway cbly02010
Organism: Candidatus Competibacteraceae bacterium Lyne_18-Q3-R50-59_BATAC.383_cln (Prokaryotes > Bacteria > other Gammaproteobacteria > unclassified Gammaproteobacteria)
The steps and any description are KEGG's general ones. This genome's genes are matched to them by orthology.
Only part of this genome's gene assignments is listed here.
Class: Environmental Information Processing > Membrane transport

The ATP-binding cassette (ABC) transporters form one of the largest known protein families, and are widespread in bacteria, archaea, and eukaryotes. They couple ATP hydrolysis to active transport of a wide variety of substrates such as ions, sugars, lipids, sterols, peptides, proteins, and drugs. The structure of a prokaryotic ABC transporter usually consists of three components; typically two integral membrane proteins each having six transmembrane segments, two peripheral proteins that bind and hydrolyze ATP, and a periplasmic (or lipoprotein) substrate-binding protein. Many of the genes for the three components form operons as in fact observed in many bacterial and archaeal genomes. On the other hand, in a typical eukaryotic ABC transporter, the membrane spanning protein and the ATP-binding protein are fused, forming a multi-domain protein with the membrane-spanning domain (MSD) and the nucleotide-binding domain (NBD).

[Interactions and regulation (reference wiring, genes placed by orthology)]
Orthophosphate is linked to the complex of pstA + pstC (relation type not given).
Lipopolysaccharide is linked to IPM89_01500 [wzm] (relation type not given).
Fe3+ is linked to IPM89_02710 [afuA] (relation type not given).
Molybdate is linked to modA (relation type not given).
Lipopolysaccharide is linked to the complex of lptB + lptG + lptF (relation type not given).
Maltose/Maltodextrin is linked to IPM89_12830 [msmX] (relation type not given).
Betaine/Choline/L-Proline is linked to the complex of proW + proX (relation type not given).
Galactose oligosaccharide/Cyclomaltodextrin/Maltodextrin is linked to IPM89_12830 [msmX] (relation type not given).
L-Valine/L-Leucine/L-Isoleucine is linked to the complex of IPM89_08995 [livM] + IPM89_05710 [livH]/IPM89_07400 [livH] + IPM89_01345 [livK] (relation type not given).
Melibiose/Raffinose/Isomaltotriose is linked to IPM89_12830 [msmX] (relation type not given).
Mannitol/D-Sorbitol is linked to IPM89_12830 [msmX] (relation type not given).
Urea is linked to the complex of IPM89_11895 [urtE] + urtD + urtC + urtB + urtA (relation type not given).
Sucrose/Maltose/alpha,alpha-Trehalose is linked to IPM89_12830 [msmX] (relation type not given).
Cellobiose is linked to IPM89_12830 [msmX] (relation type not given).
alpha-1,5-L-Arabinobiose/alpha-1,5-L-Arabinotriose/alpha-1,5-L-Arabinotetraose is linked to IPM89_12830 [msmX] (relation type not given).
Chitobiose is linked to IPM89_12830 [msmX] (relation type not given).
Phospholipid is linked to IPM89_00785 [mlaF]/IPM89_11270 [mlaF] (relation type not given).
D-Glucose/D-Mannose is linked to IPM89_12830 [msmX] (relation type not given).
Zinc cation is linked to the complex of znuC + znuB (relation type not given).

[Genes]
IPM89_05710: branched-chain amino acid ABC transporter permease [K01997]
IPM89_07400: branched-chain amino acid ABC transporter permease LivH [K01997]
IPM89_08995: branched-chain amino acid ABC transporter permease [K01998]
IPM89_01345: branched-chain amino acid ABC transporter substrate-binding protein [K01999]
proW (IPM89_14985): glycine betaine/proline transport system permease protein [K02001]
proX (IPM89_14990): glycine betaine/proline transport system substrate-binding protein [K02002]
IPM89_02710: Fe(3+) ABC transporter substrate-binding protein [K02012]
modA (IPM89_07285): molybdate transport system substrate-binding protein [K02020]
pstC (IPM89_03710): phosphate transport system permease protein [K02037]
pstA (IPM89_03705): phosphate transport system permease protein [K02038]
IPM89_00785: ATP-binding cassette domain-containing protein [K02065]
IPM89_11270: ATP-binding cassette domain-containing protein [K02065]
lptB (IPM89_00820): lipopolysaccharide export system ATP-binding protein [K06861; EC 7.5.2.5]
lptF (IPM89_14610): lipopolysaccharide export system permease protein [K07091]
IPM89_01500: ABC transporter permease [K09690]
znuB (IPM89_00165): zinc transport system permease protein [K09816]
znuC (IPM89_00160): zinc transport system ATP-binding protein [K09817; EC 7.2.2.20]
IPM89_12830: ABC transporter ATP-binding protein [K10112; EC 7.5.2.-]
lptG (IPM89_14615): lipopolysaccharide export system permease protein [K11720]
urtA (IPM89_11875): urea transport system substrate-binding protein [K11959]
urtB (IPM89_11880): urea transport system permease protein [K11960]
urtC (IPM89_11885): urea transport system permease protein [K11961]
urtD (IPM89_11890): urea transport system ATP-binding protein [K11962]
IPM89_11895: ABC transporter ATP-binding protein [K11963]
